Organism: Aspergillus avenaceus. Proteins placed by automatic annotation (unreviewed entries).

Sub-pathway: D-ribose 5-phosphate from beta-D-ribopyranose
Step 2 of 2: ribokinase (EC 2.7.1.15). Genes: BDV25DRAFT_39159 (A0A5N6TLD4), BDV25DRAFT_148104 (A0A5N6U6E9)
  D-ribose + ATP = D-ribose 5-phosphate + ADP + H(+) [RHEA:13697]

Pathway: D-ribose degradation (carbohydrate metabolism) in Aspergillus avenaceus.
